Organism: Tarenaya hassleriana
Source: MapMan bin assignment (PLAZA 5.0)

Genes assigned to this bin (4):
THA.LOC104813011, THA.LOC104806358, THA.LOC104801615, THA.LOC104814157

MapMan bin: Coenzyme metabolism > chlorophyll metabolism > chlorophyll catabolism > PAO-phyllobilin pathway > magnesium dechelatase (SGR)
Identifier: 7.13.2.5.1
Parent bin: Coenzyme metabolism > chlorophyll metabolism > chlorophyll catabolism > PAO-phyllobilin pathway
